EMBL GEMs Marinitoga piezophila KA3: Nucleotides and nucleic acids
Organism: Marinitoga piezophila KA3
5 reactions and 6 genes.
The model file names no subsystems; reactions are grouped by the subsystem or pathway that their identifiers have in BiGG, VMH, KEGG or MetaCyc, so a group may be only a fragment of its pathway.

reaction | equation | compartment | EC | gene rule | PMID
Deoxycytidine kinase | ATP + Deoxycytidine -> ADP + DCMP + H+ | cytosol | 2.7.1.145, 2.7.1.213, 2.7.1.74 | WP_014295687.1 | -
Deoxyinosine kinase | ATP + Deoxyinosine -> ADP + DIMP | cytosol | - | WP_083825913.1 | -
Phosphoribosylformylglycinamidine synthase | ATP + N2-Formyl-N1-(5-phospho-D-ribosyl)glycinamide + L-Glutamine + H2O -> ADP + 2-(Formamido)-N1-(5-phospho-D-ribosyl)acetamidine + L-Glutamate + 2 H+ + Phosphate | cytosol | 6.3.5.3 | WP_014295896.1 and WP_014295897.1 and WP_014295898.1 | -
Phosphoribosylaminoimidazole synthetase | ATP + 2-(Formamido)-N1-(5-phospho-D-ribosyl)acetamidine -> ADP + 5-amino-1-(5-phospho-D-ribosyl)imidazole + H+ + Phosphate | cytosol | 6.3.3.1 | WP_014295900.1 | -
Uricase | 2 H2O + O2 + Urate -> Allantoin + CO2 + Hydrogen peroxide | cytosol | 1.7.3.3 | - | -

Genes: WP_014295687.1, WP_083825913.1, WP_014295900.1, WP_014295896.1, WP_014295897.1, WP_014295898.1